UDP-N-acetyl-alpha-D-glucosamine biosynthesis in Handroanthus impetiginosus

Class: Nucleotide-sugar biosynthesis. Proteins placed by automatic annotation (unreviewed entries).

Sub-pathway: N-acetyl-alpha-D-glucosamine 1-phosphate from alpha-D-glucosamine 6-phosphate (route I)
Step 1 of 2: glucosamine-phosphate N-acetyltransferase (EC 2.3.1.4). Genes: CDL12_01567 (A0A2G9I7G5)
  D-glucosamine 6-phosphate + acetyl-CoA = N-acetyl-D-glucosamine 6-phosphate + CoA + H(+) [RHEA:10292]
Step 2 of 2: phosphoacetylglucosamine mutase (EC 5.4.2.3). Genes: CDL12_23159 (A0A2G9GGI2)
  N-acetyl-alpha-D-glucosamine 1-phosphate = N-acetyl-D-glucosamine 6-phosphate [RHEA:23804]

Not placed at a step:
Other members. Genes: CDL12_22530 (A0A2G9GIA4), CDL12_00273 (A0A2G9IB32)
